N-acetylneuraminate degradation in Thermoactinomyces daqus

Class: Amino-sugar metabolism. Proteins placed by automatic annotation (unreviewed entries).

Sub-pathway: D-fructose 6-phosphate from N-acetylneuraminate
Step 5 of 5: glucosamine-6-phosphate deaminase (EC 3.5.99.6). Genes: nagB (H1164_01920, A0A7W2AFY6)
  alpha-D-glucosamine 6-phosphate + H2O = beta-D-fructose 6-phosphate + NH4(+) [RHEA:12172]
